Galactarate degradation in Citrobacter telavivensis

Class: Carbohydrate acid metabolism. Proteins placed by automatic annotation (unreviewed entries).

Sub-pathway: D-glycerate from galactarate
Step 1 of 3: galactarate dehydratase (EC 4.2.1.42). Genes: garD (GBB84_25740, A0A6L5EFZ0)
  galactarate = 5-dehydro-4-deoxy-D-glucarate + H2O [RHEA:16005]
Step 2 of 3: 2-dehydro-3-deoxyglucarate aldolase (EC 4.1.2.20). Genes: garL (GBB84_25750, A0A6L5EIN8)
  5-dehydro-4-deoxy-D-glucarate = 2-hydroxy-3-oxopropanoate + pyruvate [RHEA:27726]
  2-dehydro-3-deoxy-D-glucarate = 2-hydroxy-3-oxopropanoate + pyruvate [RHEA:10268]
  D-glyceraldehyde + pyruvate = 2-dehydro-3-deoxy-L-galactonate [RHEA:80055]
Step 3 of 3: 2-hydroxy-3-oxopropionate reductase (EC 1.1.1.60). Genes: garR (GBB84_25755, A0A6L5EFP2)
  (R)-glycerate + NAD(+) = 2-hydroxy-3-oxopropanoate + NADH + H(+) [RHEA:18845]
  (R)-glycerate + NADP(+) = 2-hydroxy-3-oxopropanoate + NADPH + H(+) [RHEA:18841]
